Organism: Sulfitobacter noctilucicola. Proteins placed by automatic annotation (unreviewed entries).

Sub-pathway: 3-deoxy-D-manno-octulosonate from D-ribulose 5-phosphate
Step 2 of 3: 3-deoxy-8-phosphooctulonate synthase (EC 2.5.1.55). Genes: kdsA (GGR93_001357, A0A7W6M752)
  D-arabinose 5-phosphate + phosphoenolpyruvate + H2O = 3-deoxy-alpha-D-manno-2-octulosonate-8-phosphate + phosphate [RHEA:14053]

Pathway: 3-deoxy-D-manno-octulosonate biosynthesis (carbohydrate biosynthesis) in Sulfitobacter noctilucicola.
